Arginine biosynthesis - Trichlorobacter ammonificans
KEGG pathway tamm00220
Organism: Trichlorobacter ammonificans (Prokaryotes > Bacteria > Thermodesulfobacteriota > Trichlorobacter)
The steps and any description are KEGG's general ones. This genome's genes are matched to them by orthology.
Class: Metabolism > Amino acid metabolism

## Ornithine biosynthesis, glutamate => ornithine (module M00028, complete in this genome)
1. L-Glutamate => N-Acetyl-L-glutamate. Acetyl-CoA + L-Glutamate <=> CoA + N-Acetyl-L-glutamate (R00259, EC 2.3.1.1). Catalysed by amino-acid N-acetyltransferase: GEAMG1_0643; glutamate N-acetyltransferase / amino-acid N-acetyltransferase: argJ (GEAMG1_0900).
2. N-Acetyl-L-glutamate => N-Acetyl-L-glutamate 5-phosphate. ATP + N-Acetyl-L-glutamate <=> ADP + N-Acetyl-L-glutamate 5-phosphate (R02649, EC 2.7.2.8). Catalysed by acetylglutamate kinase: argB (GEAMG1_2589).
3. N-Acetyl-L-glutamate 5-phosphate => N-Acetyl-L-glutamate 5-semialdehyde. N-Acetyl-L-glutamate 5-semialdehyde + Orthophosphate + NADP+ <=> N-Acetyl-L-glutamate 5-phosphate + NADPH + H+ (R03443, EC 1.2.1.38). Catalysed by N-acetyl-gamma-glutamyl-phosphate reductase: argC (GEAMG1_2336).
4. N-Acetyl-L-glutamate 5-semialdehyde => N-Acetylornithine. N-Acetylornithine + 2-Oxoglutarate <=> N-Acetyl-L-glutamate 5-semialdehyde + L-Glutamate (R02283, EC 2.6.1.11). Catalysed by acetylornithine/N-succinyldiaminopimelate aminotransferase: argD (GEAMG1_2592).
5. N-Acetylornithine <=> L-Ornithine. N-Acetylornithine + L-Glutamate <=> L-Ornithine + N-Acetyl-L-glutamate (R02282, EC 2.3.1.35). Catalysed by glutamate N-acetyltransferase / amino-acid N-acetyltransferase: argJ.

## Arginine biosynthesis, ornithine => arginine (module M00844, complete in this genome)
1. Carbamoyl phosphate + L-Ornithine => L-Citrulline. Carbamoyl phosphate + L-Ornithine <=> Orthophosphate + L-Citrulline (R01398, EC 2.1.3.3). Catalysed by ornithine carbamoyltransferase: argF (GEAMG1_2593).
2. L-Citrulline + L-Aspartate => N-(L-Arginino)succinate. ATP + L-Citrulline + L-Aspartate <=> AMP + Diphosphate + N-(L-Arginino)succinate (R01954, EC 6.3.4.5). Catalysed by argininosuccinate synthase: argG (GEAMG1_2596).
3. N-(L-Arginino)succinate => L-Arginine + Fumarate. N-(L-Arginino)succinate <=> Fumarate + L-Arginine (R01086, EC 4.3.2.1). Catalysed by argininosuccinate lyase: argH (GEAMG1_2599).

## Ornithine-ammonia cycle (module M00978, partly present)
1. Ammonia => L-Glutamine. ATP + L-Glutamate + Ammonia <=> ADP + Orthophosphate + L-Glutamine (R00253, EC 6.3.1.2). Catalysed by glutamine synthetase: glnA (GEAMG1_1877).
2. L-Glutamine => Carbamoyl phosphate. 2 ATP + L-Glutamine + HCO3- + H2O <=> 2 ADP + Orthophosphate + L-Glutamate + Carbamoyl phosphate (R00575, EC 6.3.5.5). Catalysed by carbamoyl-phosphate synthase large subunit: carB (GEAMG1_1435), carB (GEAMG1_1436); carbamoyl-phosphate synthase small subunit: carA (GEAMG1_1439).
3. Carbamoyl phosphate => L-Citrulline. Reaction R01398 (argF), as in step 1 of module M00844.
4. L-Citrulline => N-(L-Arginino)succinate. Reaction R01954 (argG), as in step 2 of module M00844.
5. N-(L-Arginino)succinate => L-Arginine. Reaction R01086 (argH), as in step 3 of module M00844.
6. L-Arginine => CO2 + Ammonia. Reaction R13308. No gene is listed for this step.

## Further reactions
- L-Arginine => L-Ornithine + Urea. L-Arginine + H2O <=> L-Ornithine + Urea (R00551, EC 3.5.3.1). Catalysed by arginase: rocF (GEAMG1_2706).
- L-Glutamate <=> Ammonia. L-Glutamate + NAD+ + H2O <=> 2-Oxoglutarate + Ammonia + NADH + H+ (R00243, EC 1.4.1.2). Catalysed by glutamate dehydrogenase: gdhA (GEAMG1_0579).
- L-Glutamate <=> Ammonia. L-Glutamate + NADP+ + H2O <=> 2-Oxoglutarate + Ammonia + NADPH + H+ (R00248, EC 1.4.1.4). Catalysed by glutamate dehydrogenase (NADP+): gdhA (GEAMG1_0216).
- L-Glutamine => Ammonia. L-Glutamine + H2O <=> L-Glutamate + Ammonia (R00256, EC 3.5.1.2, 6.3.5.5). Catalysed by carbamoyl-phosphate synthase large subunit: carB; carbamoyl-phosphate synthase small subunit: carA; phosphoribosylformylglycinamidine synthase subunit PurQ / glutaminase: purQ (GEAMG1_1278).
- 2-Oxoglutarate => L-Glutamate. L-Aspartate + 2-Oxoglutarate <=> Oxaloacetate + L-Glutamate (R00355, EC 2.6.1.1). Catalysed by aspartate aminotransferase: aatA (GEAMG1_1314); aspartate aminotransferase: yhdR (GEAMG1_1143).

## Compounds on the reference map, across all species
CO2; Ammonia; L-Glutamate; 2-Oxoglutarate; L-Aspartate; L-Arginine; L-Glutamine; L-Ornithine; Urea; Fumarate; Carbamoyl phosphate; L-Citrulline; N-Acetylornithine; N-Acetyl-L-glutamate; Urea-1-carboxylate; N-Acetyl-L-glutamate 5-semialdehyde; N-(L-Arginino)succinate; N-Acetyl-L-glutamate 5-phosphate; N-Acetyl-L-citrulline; LysW-L-glutamate; LysW-L-glutamyl 5-phosphate; LysW-L-glutamate 5-semialdehyde; LysW-L-ornithine

## Modules complete in this genome
- Ornithine biosynthesis, glutamate => ornithine (M00028)
- Arginine biosynthesis, ornithine => arginine (M00844)

## Related pathways
- Citrate cycle (TCA cycle); Pyrimidine metabolism; Alanine, aspartate and glutamate metabolism; Arginine and proline metabolism; D-Amino acid metabolism; Nitrogen metabolism
